Betalain biosynthesis in Nematostella vectensis
Subsystem of Path2Models BMID000000140638, a genome-scale metabolic model of Nematostella vectensis. It holds 1 reaction and 2 genes.
The model assigns no subsystems; reactions are grouped by the KEGG pathway of their KEGG reaction, so a group may be only a fragment of its pathway. Arrows are two-way because the pipeline did not curate directions.

reaction | equation | compartment | EC | gene rule | PMID
3,4-Dihydroxy-L-phenylalanine carboxy-lyase | H(+) + L-dopa zwitterion <-> CO(2) + dopamine | intracellular | 4.1.1.25, 4.1.1.28 | NEMVE_v1g204120 or NEMVE_v1g98001 | -